Urate degradation in Microthlaspi erraticum

Class: Purine metabolism. Proteins placed by automatic annotation (unreviewed entries).

Sub-pathway: (S)-allantoin from urate
Step 1 of 3: factor independent urate hydroxylase (EC 1.7.3.3). Genes: MERR_LOCUS182 (A0A6D2HH04)
  urate + O2 + H2O = 5-hydroxyisourate + H2O2 [RHEA:21368]
